Solute transport > carrier-mediated transport > IT superfamily
Oryza brachyantha, MapMan bin assignment (PLAZA 5.0)

Identifier: 24.2.7
Parent bin: Solute transport > carrier-mediated transport
Child terms with annotated genes: Solute transport > carrier-mediated transport > IT superfamily > DASS family (5); Solute transport > carrier-mediated transport > IT superfamily > putative silicon efflux transporter (LSI2) (5); Solute transport > carrier-mediated transport > IT superfamily > proton:sodium cation antiporter (NHD) (1); Solute transport > carrier-mediated transport > IT superfamily > phosphate transporter (PHO) (3)

Solute transport > carrier-mediated transport > IT superfamily > DASS family (5):
LOC102721953, LOC102708084, LOC102708946, OB08G26620, LOC102714394

Solute transport > carrier-mediated transport > IT superfamily > putative silicon efflux transporter (LSI2) (5):
- LOC102702726 (silicon efflux transporter LSI2-like)
- LOC102704222 (silicon efflux transporter LSI2-like)
- OB03G10540
- OB10G19090
- OB10G24760

Solute transport > carrier-mediated transport > IT superfamily > proton:sodium cation antiporter (NHD) (1):
- LOC102699336 (sodium/proton antiporter 1)

Solute transport > carrier-mediated transport > IT superfamily > phosphate transporter (PHO) (3):
LOC102701830, LOC102710244, OB02G43470
